Tetrahydrofolate interconversion in Gimesia algae

Class: One-carbon metabolism. Proteins placed by automatic annotation (unreviewed entries).

Member: glycine hydroxymethyltransferase (EC 2.1.2.1). Genes: glyA (Pan161_12270, A0A517V9A9)
  (6R)-5,10-methylene-5,6,7,8-tetrahydrofolate + glycine + H2O = (6S)-5,6,7,8-tetrahydrofolate + L-serine [RHEA:15481]
Member: methylenetetrahydrofolate reductase (NADH) (EC 1.5.1.54); methylenetetrahydrofolate reductase [NAD(P)H] (EC 1.5.1.20). Genes: metF (Pan161_62330, A0A517VND1)
  (6S)-5-methyl-5,6,7,8-tetrahydrofolate + NAD(+) = (6R)-5,10-methylene-5,6,7,8-tetrahydrofolate + NADH + H(+) [RHEA:19821]
Member: formate--tetrahydrofolate ligase (EC 6.3.4.3). Genes: fhs (Pan161_49580, A0A517VJU1)
  (6S)-5,6,7,8-tetrahydrofolate + formate + ATP = (6R)-10-formyltetrahydrofolate + ADP + phosphate [RHEA:20221]
Member: methylenetetrahydrofolate dehydrogenase (NADP(+)) (EC 1.5.1.5); methenyltetrahydrofolate cyclohydrolase (EC 3.5.4.9). Genes: folD (Pan161_40940, A0A517VHI6)
  (6R)-5,10-methylene-5,6,7,8-tetrahydrofolate + NADP(+) = (6R)-5,10-methenyltetrahydrofolate + NADPH [RHEA:22812]
  (6R)-5,10-methenyltetrahydrofolate + H2O = (6R)-10-formyltetrahydrofolate + H(+) [RHEA:23700]
